Organism: Ruegeria arenilitoris. Proteins placed by automatic annotation (unreviewed entries).

Sub-pathway: XMP from IMP
Step 1 of 1: IMP dehydrogenase (EC 1.1.1.205). Genes: guaB (RUA8715_00557, A0A238JVH4)
  IMP + NAD(+) + H2O = XMP + NADH + H(+) [RHEA:11708]

Pathway: XMP biosynthesis via de novo pathway (purine metabolism) in Ruegeria arenilitoris.
